Propanoate degradation in Corynebacterium imitans

Class: Organic acid metabolism. Proteins placed by automatic annotation (unreviewed entries).

Member: aconitate hydratase (EC 4.2.1.3); 2-methylisocitrate dehydratase (EC 4.2.1.99). Genes: acnA (CIMIT_06530, A0A076NGM7)
  citrate = D-threo-isocitrate [RHEA:10336]
  (2S,3R)-3-hydroxybutane-1,2,3-tricarboxylate = 2-methyl-cis-aconitate + H2O [RHEA:17941]
Member: methylisocitrate lyase (EC 4.1.3.30). Genes: CIMIT_02535 (A0A076NER1)
  (2S,3R)-3-hydroxybutane-1,2,3-tricarboxylate = pyruvate + succinate [RHEA:16809]
Member: 2-methylisocitrate dehydratase (EC 4.2.1.99). Genes: leuC (CIMIT_05420, A0A076NIZ0)
  (2S,3R)-3-hydroxybutane-1,2,3-tricarboxylate = 2-methyl-cis-aconitate + H2O [RHEA:17941]
